Target: SPRYD3
Organism: Homo sapiens
Evidence: text mining, prediction, high-throughput screens or automatic expansion of pathway diagrams; not curated as such by hand
Identifier: Q8NCJ5
Protein name: SPRY domain-containing protein 3

Text-mined or predicted regulation:
- Transcription factors without a cited paper, each regulates transcription of SPRYD3: CEBPA, CTCF, E2F4, ETS1, FOXA1, FOXP1, HNF4A, PRDM14, TFAP2C [PAZAR, DoRothEA confidence D]; FOS [ENCODE-proximal, PAZAR, DoRothEA confidence D]; IRF3 [ReMap, DoRothEA confidence D]; NFYA [ENCODE-proximal, ReMap, DoRothEA confidence D]; NFYB, PBX3 [ENCODE-proximal]